GDP-alpha-D-mannose biosynthesis in Galemys pyrenaicus

Class: Nucleotide-sugar biosynthesis. Proteins placed by automatic annotation (unreviewed entries).

Sub-pathway: alpha-D-mannose 1-phosphate from D-fructose 6-phosphate
Step 1 of 2: mannose-6-phosphate isomerase (EC 5.3.1.8). Genes: J0S82_006255 (A0A8J6A7N7)
  D-mannose 6-phosphate = D-fructose 6-phosphate [RHEA:12356]
Step 2 of 2: phosphomannomutase (EC 5.4.2.8). Genes: J0S82_010934 (A0A8J6AGH9), J0S82_012751 (A0A8J6DMQ7)
  alpha-D-mannose 1-phosphate = D-mannose 6-phosphate [RHEA:11140]

Sub-pathway: GDP-alpha-D-mannose from alpha-D-mannose 1-phosphate (GTP route)
Step 1 of 1: mannose-1-phosphate guanylyltransferase (EC 2.7.7.13). Genes: J0S82_002079 (A0A8J6AVE8)
  alpha-D-mannose 1-phosphate + GTP + H(+) = GDP-alpha-D-mannose + diphosphate [RHEA:15229]
